Organism: Eucalyptus grandis
Source: MapMan bin assignment (PLAZA 5.0)

Genes assigned to this bin (2):
- LOC104452358 (phytochrome B)
- LOC104440827 (phytochrome E)

MapMan bin: External stimuli response > temperature > sensing and signalling > temperature sensor protein (PHY-B)
Identifier: 26.4.1.2
Parent bin: External stimuli response > temperature > sensing and signalling
